Glycolysis in Prodigiosinella confusarubida

Class: Carbohydrate degradation. Proteins placed by automatic annotation (unreviewed entries).

Sub-pathway: D-glyceraldehyde 3-phosphate and glycerone phosphate from D-glucose
Step 2 of 4: glucose-6-phosphate isomerase (EC 5.3.1.9). Genes: pgi (Ser39006_005620, A0A2I5T445)
  alpha-D-glucose 6-phosphate = beta-D-fructose 6-phosphate [RHEA:11816]
Step 3 of 4: 6-phosphofructokinase (EC 2.7.1.11). Genes: pfkA (Ser39006_003485, A0A2I5T325)
  beta-D-fructose 6-phosphate + ATP = beta-D-fructose 1,6-bisphosphate + ADP + H(+) [RHEA:16109]
Step 4 of 4: fructose-bisphosphate aldolase (EC 4.1.2.13). Genes: Ser39006_005690 (A0A2I5TGH3)
  beta-D-fructose 1,6-bisphosphate = D-glyceraldehyde 3-phosphate + dihydroxyacetone phosphate [RHEA:14729]

Sub-pathway: D-glyceraldehyde 3-phosphate from glycerone phosphate
Step 1 of 1: triose-phosphate isomerase (EC 5.3.1.1). Genes: tpiA (Ser39006_003500, A0A2I5TFE1)
  D-glyceraldehyde 3-phosphate = dihydroxyacetone phosphate [RHEA:18585]

Sub-pathway: pyruvate from D-glyceraldehyde 3-phosphate
Step 2 of 5: phosphoglycerate kinase (EC 2.7.2.3). Genes: pgk (Ser39006_005685, A0A2I5T460)
  (2R)-3-phosphoglycerate + ATP = (2R)-3-phospho-glyceroyl phosphate + ADP [RHEA:14801]
Step 3 of 5: phosphoglycerate mutase (2,3-diphosphoglycerate-dependent) (EC 5.4.2.11); phosphoglycerate mutase (2,3-diphosphoglycerate-independent) (EC 5.4.2.12). Genes: gpmA (Ser39006_017960, A0A2I5TAE5), gpmB (Ser39006_005775, A0A2I5TGI0)
  (2R)-2-phosphoglycerate = (2R)-3-phosphoglycerate [RHEA:15901]
Step 4 of 5: phosphopyruvate hydratase (EC 4.2.1.11). Genes: eno (Ser39006_007270, A0A2I5T528), eno (Ser39006_011000, A0A2I5TJ64)
  (2R)-2-phosphoglycerate = phosphoenolpyruvate + H2O [RHEA:10164]
Step 5 of 5: pyruvate kinase (EC 2.7.1.40). Genes: Ser39006_012130 (A0A2I5T7E6), pyk (Ser39006_015215, A0A2I5T8Z0)
  pyruvate + ATP = phosphoenolpyruvate + ADP + H(+) [RHEA:18157]
